Pathway: Cationic antimicrobial peptide (CAMP) resistance - Candidatus Planktophila sulfonica
KEGG pathway psuf01503
Organism: Candidatus Planktophila sulfonica (Prokaryotes > Bacteria > Actinomycetota > Planktophila)
The steps and any description are KEGG's general ones. This genome's genes are matched to them by orthology.
Class: Human Diseases > Drug resistance: antimicrobial

Genes:
* A1sIA56_06850: N-acetylmuramoyl-L-alanine amidase [K01448; EC 3.5.1.28]
* A1sIA56_06710: peptidyl-prolyl cis-trans isomerase A (cyclophilin A) [K03767; EC 5.2.1.8]
